KDO(2)-lipid A biosynthesis in Hydrogenimonas thermophila

Class: Glycolipid biosynthesis. Proteins placed by automatic annotation (unreviewed entries).

Other members. Genes: acpP (SAMN05216234_10832, A0A1I5N3A1)
